Heparin biosynthesis in Gymnorhina tibicen

Class: Glycan metabolism. Proteins placed by automatic annotation (unreviewed entries).

Member: heparosan-N-sulfate-glucuronate 5-epimerase (EC 5.1.3.17). Genes: Glce (GYMTIB_R03839, A0A7L1AWY8)
  [heparosan-N-sulfate](n) = [heparan-N-sulfate](n) [RHEA:20197]
Member: [heparan sulfate]-glucosamine N-sulfotransferase (EC 2.8.2.8). Genes: Ndst1 (GYMTIB_R10419, A0A7L1AY09)
  alpha-D-glucosaminyl-[heparan sulfate](n) + 3'-phosphoadenylyl sulfate = N-sulfo-alpha-D-glucosaminyl-[heparan sulfate](n) + adenosine 3',5'-bisphosphate + 2 H(+) [RHEA:21980]
Other members. Genes: Ndst2 (GYMTIB_R09361, A0A7L1AB98), Ndst4 (GYMTIB_R13148, A0A7L1B5M2)
